Organism: Oxalicibacterium solurbis. Proteins placed by automatic annotation (unreviewed entries).

Sub-pathway: pyridoxine 5'-phosphate from D-erythrose 4-phosphate
Step 3 of 5: phosphoserine transaminase (EC 2.6.1.52). Genes: serC-1 (GCM10011430_13450, A0A8J3AZ49)
  4-(phosphooxy)-L-threonine + 2-oxoglutarate = (R)-3-hydroxy-2-oxo-4-phosphooxybutanoate + L-glutamate [RHEA:16573]
  O-phospho-L-serine + 2-oxoglutarate = 3-phosphooxypyruvate + L-glutamate [RHEA:14329]
Step 4 of 5: 4-hydroxythreonine-4-phosphate dehydrogenase (EC 1.1.1.262). Genes: pdxA (GCM10011430_26770, A0A8J3FA99)
  4-(phosphooxy)-L-threonine + NAD(+) = 3-amino-2-oxopropyl phosphate + CO2 + NADH [RHEA:32275]
Step 5 of 5: pyridoxine 5'-phosphate synthase (EC 2.6.99.2). Genes: pdxJ (GCM10011430_02800, A0A8J3AX05)
  3-amino-2-oxopropyl phosphate + 1-deoxy-D-xylulose 5-phosphate = pyridoxine 5'-phosphate + phosphate + 2 H2O + H(+) [RHEA:15265]

Pathway: pyridoxine 5'-phosphate biosynthesis (cofactor biosynthesis) in Oxalicibacterium solurbis.
